9940 (GEMsforTrophicLevels): Dietary fiber binding
Organism: Ovis aries
12 reactions.

- glycocholate + Beta-Glucans → Beta Glucan-Glycocholate Complex in the extracellular. Binding of Betaglucans with Glycocholate, no gene assigned. PMID 17251929.
- taurocholate + Beta-Glucans → Beta Glucan-Taurocholic Acid Complex in the extracellular. Binding of Betaglucans with Taurocholate, no gene assigned. PMID 17251929.
- Beta-Glucans + taurodeoxycholate → Beta Glucan-Taurodeoxycholic Acid Complex in the extracellular. Binding of Betaglucans with Taurodeoxycholate, no gene assigned. PMID 17251929.
- 3alpha,12alpha-dihydroxy-5beta-cholanate + Gums → Guar Gum-Deoxyxholic Acid Complex in the extracellular. Binding of Guar Gums with Deoxyxholic Acid, no gene assigned. PMID 21611850, 7825524.
- glycocholate + Gums → Guar Gum-Glycocholate Complex in the extracellular. Binding of Guar Gums with Glycocholate, no gene assigned. PMID 21611850, 7825524.
- taurocholate + Gums → Guar Gum-Taurocholic Acid Complex in the extracellular. Binding of Guar Gums with Taurocholate, no gene assigned. PMID 21611850, 7825524.
- H+ + 3alpha,12alpha-dihydroxy-5beta-cholanate + Pectin → Pectin-Deoxycholic Acid Complex in the extracellular. Binding of Pectins with Deoxycholic Acid, no gene assigned. PMID 16925468, 12537466, 9808647.
- glycocholate + H+ + Pectin → Pectin-Glycocholate Complex in the extracellular. Binding of Pectins with Glycocholate, no gene assigned. PMID 16925468, 12537466, 9808647.
- H+ + taurocholate + Pectin → Pectin-Taurocholic Acid Complex in the extracellular. Binding of Pectins with Taurocholate, no gene assigned. PMID 16925468, 12537466, 9808647.
- glycocholate + Psyllium → Psillium-Glycocholic Acid Complex in the extracellular. Binding of Psyllium with Glycocholate, no gene assigned.
- taurocholate + Psyllium → Psyllium-Taurocholic Acid Complex in the extracellular. Binding of Psyllium with Taurocholate, no gene assigned.
- taurodeoxycholate + Psyllium → Psyllium-Taurodeoxycholic Acid Complex in the extracellular. Binding of Psyllium with Taurodeoxycholate, no gene assigned.